FAD biosynthesis in Adhaeribacter rhizoryzae

Class: Cofactor biosynthesis. Proteins placed by automatic annotation (unreviewed entries).

Sub-pathway: FAD from FMN
Step 1 of 1: FAD synthase (EC 2.7.7.2); riboflavin kinase (EC 2.7.1.26). Genes: F0145_13670 (A0A5M6DBI1)
  FMN + ATP + H(+) = FAD + diphosphate [RHEA:17237]
  riboflavin + ATP = FMN + ADP + H(+) [RHEA:14357]
